Organism: Salinibacter ruber M8, genome GCF_000090405.2 (Other_Bacteria); 6 of 6 orthologous groups of one pathway present.

- GdhA, Glutamate dehydrogenase (COG0334; EC 1.4.1.2;EC 1.4.1.4): SRM_RS03440 (WP_011403282.1, 434 aa), SRM_RS12710 (WP_013062500.1, 486 aa)
- GlnA, Glutamine synthetase (COG0174; EC 6.3.1.2): SRM_RS02840 (WP_013060929.1, 446 aa)
- GltB1, Glutamate synthase domain 1 (COG0067; EC 1.4.1.13): SRM_RS07045 (WP_013061699.1, 1524 aa)
- GltB2, Glutamate synthase domain 2 (COG0069; EC 1.4.1.13): SRM_RS07045 (WP_013061699.1, 1524 aa)
- GltB3, Glutamate synthase domain 3 (COG0070; EC 1.4.1.13): SRM_RS07045 (WP_013061699.1, 1524 aa)
- GltD, NADPH-dependent glutamate synthase small chain (COG0493; EC 1.4.1.13): SRM_RS07050 (WP_231847416.1, 492 aa)

Pathway or system: Glutamine biosynthesis.
